Propanoate metabolism in Methanosalsum zhilinae DSM 4017
Subsystem of KBase model GCF_000217995.1, a genome-scale metabolic model of Methanosalsum zhilinae DSM 4017. It holds 3 reactions and 1 gene.
The model file names no subsystems; reactions are grouped by the subsystem or pathway that their identifiers have in BiGG, VMH, KEGG or MetaCyc, so a group may be only a fragment of its pathway.

1. ATP:propanoate adenylyltransferase (rxn00986_c0), EC 6.2.1.1, 6.2.1.17
   PPi + Propionyladenylate => ATP + Propionate  (cytosol)
   Genes: acs

2. Propanoate:CoA ligase (ADP-forming) (rxn00669_c0), EC 6.2.1.13
   ATP + CoA + Propionate <=> ADP + Phosphate + Propionyl-CoA  (cytosol)
   Genes: acs

3. Propionyladenylate:CoA propionyltransferase (rxn00675_c0), EC 6.2.1.1, 6.2.1.17
   CoA + Propionyladenylate => AMP + H+ + Propionyl-CoA  (cytosol)
   Genes: acs